Pathway: Fatty acid degradation - Mycobacteroides chelonae
KEGG pathway mche00071
Organism: Mycobacteroides chelonae (Prokaryotes > Bacteria > Actinomycetota > Mycobacteroides)
The steps and any description are KEGG's general ones. This genome's genes are matched to them by orthology.
Only part of this genome's gene assignments is listed here.
Class: Metabolism > Lipid metabolism

[beta-Oxidation (module M00087, complete in this genome)]
1. Palmitoyl-CoA => trans-Hexadec-2-enoyl-CoA. Palmitoyl-CoA + FAD <=> trans-Hexadec-2-enoyl-CoA + FADH2 (R01279, EC 1.3.3.6, 1.3.8.7, 1.3.8.8). Catalysed by acyl-CoA oxidase: BB28_18350; acyl-CoA dehydrogenase: BB28_05350, BB28_24620; long-chain-acyl-CoA dehydrogenase: BB28_15310.
2. trans-Hexadec-2-enoyl-CoA <=> (S)-3-Hydroxyhexadecanoyl-CoA. (S)-3-Hydroxyhexadecanoyl-CoA <=> trans-Hexadec-2-enoyl-CoA + H2O (R04738, EC 4.2.1.17). Catalysed by enoyl-CoA hydratase: BB28_13665; 3-hydroxyacyl-CoA dehydrogenase / enoyl-CoA hydratase / 3-hydroxybutyryl-CoA epimerase: BB28_03965.
3. (S)-3-Hydroxyhexadecanoyl-CoA <=> 3-Oxopalmitoyl-CoA. (S)-3-Hydroxyhexadecanoyl-CoA + NAD+ <=> 3-Oxopalmitoyl-CoA + NADH + H+ (R04737, EC 1.1.1.35). Catalysed by 3-hydroxyacyl-CoA dehydrogenase / enoyl-CoA hydratase / 3-hydroxybutyryl-CoA epimerase: BB28_03965.
4. 3-Oxopalmitoyl-CoA <=> Tetradecanoyl-CoA + Acetyl-CoA. Tetradecanoyl-CoA + Acetyl-CoA <=> CoA + 3-Oxopalmitoyl-CoA (R03991, EC 2.3.1.16). Catalysed by acetyl-CoA acyltransferase: BB28_04540.
5. Tetradecanoyl-CoA => trans-Tetradec-2-enoyl-CoA. Tetradecanoyl-CoA + FAD <=> trans-Tetradec-2-enoyl-CoA + FADH2 (R03990, EC 1.3.3.6, 1.3.8.7, 1.3.8.8). Catalysed by acyl-CoA oxidase: BB28_18350; acyl-CoA dehydrogenase: BB28_05350, BB28_24620; long-chain-acyl-CoA dehydrogenase: BB28_15310.
6. trans-Tetradec-2-enoyl-CoA <=> (S)-3-Hydroxytetradecanoyl-CoA. (S)-3-Hydroxytetradecanoyl-CoA <=> trans-Tetradec-2-enoyl-CoA + H2O (R04740, EC 4.2.1.17). Catalysed by enoyl-CoA hydratase: BB28_13665; 3-hydroxyacyl-CoA dehydrogenase / enoyl-CoA hydratase / 3-hydroxybutyryl-CoA epimerase: BB28_03965.
7. (S)-3-Hydroxytetradecanoyl-CoA <=> 3-Oxotetradecanoyl-CoA. (S)-3-Hydroxytetradecanoyl-CoA + NAD+ <=> 3-Oxotetradecanoyl-CoA + NADH (R04739, EC 1.1.1.35). Catalysed by 3-hydroxyacyl-CoA dehydrogenase / enoyl-CoA hydratase / 3-hydroxybutyryl-CoA epimerase: BB28_03965.
8. 3-Oxotetradecanoyl-CoA <=> Lauroyl-CoA + Acetyl-CoA. Lauroyl-CoA + Acetyl-CoA <=> CoA + 3-Oxotetradecanoyl-CoA (R03858, EC 2.3.1.16). Catalysed by acetyl-CoA acyltransferase: BB28_04540.
9. Lauroyl-CoA => 2-trans-Dodecenoyl-CoA. Lauroyl-CoA + FAD <=> 2-trans-Dodecenoyl-CoA + FADH2 (R03857, EC 1.3.3.6, 1.3.8.7, 1.3.8.8). Catalysed by acyl-CoA oxidase: BB28_18350; acyl-CoA dehydrogenase: BB28_05350, BB28_24620; long-chain-acyl-CoA dehydrogenase: BB28_15310.
10. 2-trans-Dodecenoyl-CoA <=> (S)-3-Hydroxydodecanoyl-CoA. (S)-3-Hydroxydodecanoyl-CoA <=> 2-trans-Dodecenoyl-CoA + H2O (R04170, EC 4.2.1.17). Catalysed by enoyl-CoA hydratase: BB28_13665; 3-hydroxyacyl-CoA dehydrogenase / enoyl-CoA hydratase / 3-hydroxybutyryl-CoA epimerase: BB28_03965.
11. (S)-3-Hydroxydodecanoyl-CoA <=> 3-Oxododecanoyl-CoA. (S)-3-Hydroxydodecanoyl-CoA + NAD+ <=> 3-Oxododecanoyl-CoA + NADH + H+ (R04741, EC 1.1.1.35). Catalysed by 3-hydroxyacyl-CoA dehydrogenase / enoyl-CoA hydratase / 3-hydroxybutyryl-CoA epimerase: BB28_03965.
12. 3-Oxododecanoyl-CoA <=> Decanoyl-CoA + Acetyl-CoA. Decanoyl-CoA + Acetyl-CoA <=> CoA + 3-Oxododecanoyl-CoA (R04742, EC 2.3.1.16). Catalysed by acetyl-CoA acyltransferase: BB28_04540.
13. Decanoyl-CoA => trans-Dec-2-enoyl-CoA. Decanoyl-CoA + FAD <=> trans-Dec-2-enoyl-CoA + FADH2 (R04754, EC 1.3.3.6, 1.3.8.7, 1.3.8.8). Catalysed by acyl-CoA oxidase: BB28_18350; acyl-CoA dehydrogenase: BB28_05350, BB28_24620; long-chain-acyl-CoA dehydrogenase: BB28_15310.
14. trans-Dec-2-enoyl-CoA <=> (S)-Hydroxydecanoyl-CoA. (S)-Hydroxydecanoyl-CoA <=> trans-Dec-2-enoyl-CoA + H2O (R04744, EC 4.2.1.17). Catalysed by enoyl-CoA hydratase: BB28_13665; 3-hydroxyacyl-CoA dehydrogenase / enoyl-CoA hydratase / 3-hydroxybutyryl-CoA epimerase: BB28_03965.
15. (S)-Hydroxydecanoyl-CoA <=> 3-Oxodecanoyl-CoA. Reaction R04743.
16. 3-Oxodecanoyl-CoA <=> Octanoyl-CoA + Acetyl-CoA. Octanoyl-CoA + Acetyl-CoA <=> CoA + 3-Oxodecanoyl-CoA (R03778, EC 2.3.1.16). Catalysed by acetyl-CoA acyltransferase: BB28_04540.
17. Octanoyl-CoA => trans-Oct-2-enoyl-CoA. Octanoyl-CoA + FAD <=> trans-Oct-2-enoyl-CoA + FADH2 (R03777, EC 1.3.3.6, 1.3.8.7, 1.3.8.8). Catalysed by acyl-CoA oxidase: BB28_18350; acyl-CoA dehydrogenase: BB28_05350, BB28_24620; long-chain-acyl-CoA dehydrogenase: BB28_15310.
18. trans-Oct-2-enoyl-CoA <=> (S)-3-Hydroxyoctanoyl-CoA. (S)-3-Hydroxyoctanoyl-CoA <=> trans-Oct-2-enoyl-CoA + H2O (R04746, EC 4.2.1.17). Catalysed by enoyl-CoA hydratase: BB28_13665; 3-hydroxyacyl-CoA dehydrogenase / enoyl-CoA hydratase / 3-hydroxybutyryl-CoA epimerase: BB28_03965.
19. (S)-3-Hydroxyoctanoyl-CoA <=> 3-Oxooctanoyl-CoA. (S)-3-Hydroxyoctanoyl-CoA + NAD+ <=> 3-Oxooctanoyl-CoA + NADH + H+ (R04745, EC 1.1.1.35). Catalysed by 3-hydroxyacyl-CoA dehydrogenase / enoyl-CoA hydratase / 3-hydroxybutyryl-CoA epimerase: BB28_03965.
20. 3-Oxooctanoyl-CoA <=> Hexanoyl-CoA + Acetyl-CoA. Hexanoyl-CoA + Acetyl-CoA <=> CoA + 3-Oxooctanoyl-CoA (R04747, EC 2.3.1.16). Catalysed by acetyl-CoA acyltransferase: BB28_04540.
21. Hexanoyl-CoA => trans-Hex-2-enoyl-CoA. Hexanoyl-CoA + FAD <=> trans-Hex-2-enoyl-CoA + FADH2 (R04751, EC 1.3.3.6, 1.3.8.7, 1.3.8.8). Catalysed by acyl-CoA oxidase: BB28_18350; acyl-CoA dehydrogenase: BB28_05350, BB28_24620; long-chain-acyl-CoA dehydrogenase: BB28_15310.
22. trans-Hex-2-enoyl-CoA <=> (S)-Hydroxyhexanoyl-CoA. (S)-Hydroxyhexanoyl-CoA <=> trans-Hex-2-enoyl-CoA + H2O (R04749, EC 4.2.1.17). Catalysed by enoyl-CoA hydratase: BB28_13665; 3-hydroxyacyl-CoA dehydrogenase / enoyl-CoA hydratase / 3-hydroxybutyryl-CoA epimerase: BB28_03965.
23. (S)-Hydroxyhexanoyl-CoA <=> 3-Oxohexanoyl-CoA. (S)-Hydroxyhexanoyl-CoA + NAD+ <=> 3-Oxohexanoyl-CoA + NADH + H+ (R04748, EC 1.1.1.35). Catalysed by 3-hydroxyacyl-CoA dehydrogenase / enoyl-CoA hydratase / 3-hydroxybutyryl-CoA epimerase: BB28_03965.
24. 3-Oxohexanoyl-CoA <=> Butanoyl-CoA + Acetyl-CoA. Acetyl-CoA + Butanoyl-CoA <=> CoA + 3-Oxohexanoyl-CoA (R01177, EC 2.3.1.16, 2.3.1.9). Catalysed by acetyl-CoA C-acetyltransferase: BB28_02865, BB28_02930, BB28_03880, BB28_03960, BB28_05920, BB28_07285, BB28_19595, BB28_21465, BB28_22760; acetyl-CoA acyltransferase: BB28_04540.
25. Butanoyl-CoA => Crotonoyl-CoA. Butanoyl-CoA + FAD <=> FADH2 + Crotonoyl-CoA (R01175, EC 1.3.3.6, 1.3.8.7). Catalysed by acyl-CoA oxidase: BB28_18350; acyl-CoA dehydrogenase: BB28_05350, BB28_24620.
26. Crotonoyl-CoA <=> (S)-3-Hydroxybutanoyl-CoA. (S)-3-Hydroxybutanoyl-CoA <=> Crotonoyl-CoA + H2O (R03026, EC 4.2.1.17). Catalysed by enoyl-CoA hydratase: BB28_13665; 3-hydroxyacyl-CoA dehydrogenase / enoyl-CoA hydratase / 3-hydroxybutyryl-CoA epimerase: BB28_03965.
27. (S)-3-Hydroxybutanoyl-CoA <=> Acetoacetyl-CoA. (S)-3-Hydroxybutanoyl-CoA + NAD+ <=> Acetoacetyl-CoA + NADH + H+ (R01975, EC 1.1.1.35). Catalysed by 3-hydroxyacyl-CoA dehydrogenase / enoyl-CoA hydratase / 3-hydroxybutyryl-CoA epimerase: BB28_03965.
28. Acetoacetyl-CoA <=> Acetyl-CoA. 2 Acetyl-CoA <=> CoA + Acetoacetyl-CoA (R00238, EC 2.3.1.16, 2.3.1.9). Catalysed by acetyl-CoA C-acetyltransferase: BB28_02865, BB28_02930, BB28_03880, BB28_03960, BB28_05920, BB28_07285, BB28_19595, BB28_21465, BB28_22760; acetyl-CoA acyltransferase: BB28_04540.

[Further reactions]
* Hexadecanoic acid <=> Palmitoyl-CoA. ATP + Hexadecanoic acid + CoA <=> AMP + Palmitoyl-CoA + Diphosphate (R01280, EC 6.2.1.3). Catalysed by long-chain-fatty-acid---CoA ligase: BB28_10285.
* (S)-3-Hydroxybutanoyl-CoA <=> (R)-3-Hydroxybutanoyl-CoA (R03276, EC 5.1.2.3). Catalysed by 3-hydroxyacyl-CoA dehydrogenase / enoyl-CoA hydratase / 3-hydroxybutyryl-CoA epimerase: BB28_03965.
* Glutaryl-CoA => Crotonoyl-CoA. Glutaryl-CoA + FAD <=> FADH2 + Crotonoyl-CoA + CO2 (R02487, EC 1.3.8.6). Catalysed by glutaryl-CoA dehydrogenase: BB28_23525.
* Primary alcohol <=> Aldehyde. Primary alcohol + NAD+ <=> Aldehyde + NADH + H+ (R00623, EC 1.1.1.1). Catalysed by S-(hydroxymethyl)glutathione dehydrogenase / alcohol dehydrogenase: BB28_23280.
* Aldehyde <=> Fatty acid. Aldehyde + NAD+ + H2O <=> Fatty acid + NADH + H+ (R00631, EC 1.2.1.3). Catalysed by aldehyde dehydrogenase (NAD+): BB28_06045, BB28_22945, BB28_23505.
* Fatty acid => omega-Hydroxy fatty acid. Fatty acid + Oxygen + 2 Reduced rubredoxin + 2 H+ <=> omega-Hydroxy fatty acid + 2 Oxidized rubredoxin + H2O (R01347, EC 1.14.15.3). Catalysed by alkane 1-monooxygenase: BB28_18405.
* Fatty acid => alpha-Hydroxy fatty acid. [Reduced NADPH---hemoprotein reductase] + Fatty acid + Oxygen <=> alpha-Hydroxy fatty acid + [Oxidized NADPH---hemoprotein reductase] + H2O (R04121, EC 1.14.14.1). Catalysed by cytochrome P450 / NADPH-cytochrome P450 reductase: BB28_22565.
* Oxidized rubredoxin => Reduced rubredoxin. 2 Reduced rubredoxin + NAD+ + H+ <=> 2 Oxidized rubredoxin + NADH (R02000, EC 1.18.1.3). Catalysed by 3-phenylpropionate/trans-cinnamate dioxygenase ferredoxin reductase component: BB28_20010.
* Reduced rubredoxin + Alkane => Primary alcohol + Oxidized rubredoxin. Alkane + 2 Reduced rubredoxin + Oxygen + 2 H+ <=> 2 Oxidized rubredoxin + Primary alcohol + H2O (R02281, EC 1.14.15.3). Catalysed by alkane 1-monooxygenase: BB28_18405.

[Modules complete in this genome]
* beta-Oxidation, acyl-CoA synthesis (M00086)
* beta-Oxidation (M00087)
